# Hippo signaling pathway - fly - Anopheles marshallii
KEGG pathway amrs04391
Organism: Anopheles marshallii (Eukaryotes > Animals > Insects > Diptera)
The steps and any description are KEGG's general ones. This genome's genes are matched to them by orthology.
Only part of this genome's gene assignments is listed here.
Class: Environmental Information Processing > Signal transduction

Interactions and regulation (reference wiring, genes placed by orthology)
  fj inhibits ds.
  ds binds ft.
  ft indirectly inhibits dachs.
  ft activates ex.
  dachs inhibits wts.
  wts inhibits yki by phosphorylation.
  ex binds Mer.
  Mer binds kibra.
  Mer activates sav.
  kibra activates sav.
  dco activates ft by phosphorylation.
  lft activates ft.
  l(2)gl inhibits aPKC.
  aPKC indirectly activates Rassf.
  egr activates wgn.
  wgn indirectly activates bsk.
  bsk indirectly inhibits wts.
  128707052 [ACTB_G1] group (128707052 [ACTB_G1], 128707604 [ACTB_G1], 128707876 [ACTB_G1], 128709853 [ACTB_G1], 128711762 [ACTB_G1], 128714446 [ACTB_G1], 128719870 [ACTB_G1]) indirectly inhibits wts.
  Gug binds ft.
  app indirectly activates dachs.
  fj activates ft.
  The complex of yki + 128710295 [TEAD] induces expression of dia, 128711150 [CCNE], ex, kibra, fj, crb, dally, wg, vn and 128719288 [KRN].
  crb binds crb.
  crb activates ex.
  jub inhibits sav and wts.
  l(2)gl indirectly inhibits yki.

Genes
  dally (128713991): dally [K02306]
  wg (128713656): wingless-type MMTV integration site family, member 1 [K03209]
  Pp2A-29B (128715616): serine/threonine-protein phosphatase 2A regulatory subunit A [K03456]
  baz (128714544): partitioning defective protein 3 [K04237]
  tws (128709628): serine/threonine-protein phosphatase 2A regulatory subunit B [K04354]
  mts (128711831): serine/threonine-protein phosphatase 2A catalytic subunit [K04382; EC 3.1.3.16]
  bsk (128713932): stress-activated protein kinase JNK [K04440; EC 2.7.11.24]
  Mad (128715636): mothers against decapentaplegic homolog 1 [K04676]
  Gug (128716143): arginine-glutamic acid dipeptide repeats protein [K05628]
  128707052: actin, muscle-type A2-like [K05692]
  128707604: actin-87E [K05692]
  128707876: actin, indirect flight muscle-like [K05692]
  128709853: actin-5C [K05692]
  128711762: actin, muscle [K05692]
  128714446: actin-3-like [K05692]
  128719870: actin-1 [K05692]
  aPKC (128718480): atypical protein kinase C iota type [K06069; EC 2.7.11.13]
  sdt (128708378): MAGUK p55 subfamily member 5 [K06091]
  par-6 (128707345): partitioning defective protein 6 [K06093]
  l(2)gl (128708698): lethal(2) giant larvae protein [K06094]
  128711150: G1/S-specific cyclin-E1 [K06626]
  14-3-3epsilon (128719613): 14-3-3 protein epsilon [K06630]
  mats (128707250): MOB kinase activator 1 [K06685]
  wts (128709990): serine/threonine-protein kinase LATS1/2 [K08791; EC 2.7.11.1]
  dco (128712078): casein kinase 1, epsilon [K08960; EC 2.7.11.1]
  128710295: transcriptional enhancer factor [K09448]
  Rassf (128718914): Ras association domain-containing protein 2/4 [K09851]
  dlg1 (128709075): disks large protein 1 [K12076]
  scrib (128719939): protein scribble [K16175]
  14-3-3zeta (128711311): 14-3-3 protein beta/theta/zeta [K16197]
  ds (128714948): protocadherin-16/23 [K16507]
  ft (128715760): protocadherin Fat 4 [K16669]
  hth (128707190): homeobox protein homothorax [K16672]
  lft (128711195): LIX1-like protein [K16673]
  fj (128713634): four-jointed box protein 1 [K16674]
  app (128711121): palmitoyltransferase ZDHHC14/18 [K16675; EC 2.3.1.225]
  128711595: lipoma-prefererred partner [K16676]
  dachs (128716066): dachs [K16677]
  egr (128712908): eiger [K16678]
  wgn (128712492): wengen [K16679]
  crb (128709976): protein crumbs [K16681]
  jub (128719712): LIM domain-containing protein [K16682]
  ex (128711237): protein expanded [K16683]
  Mer (128709093): merlin [K16684]
  kibra (128706696): protein KIBRA [K16685]
  sav (128719553): scaffold protein salvador [K16686]
  yki (128715797): transcriptional coactivator YAP1 [K16687]
  dia (128711323): diaphanous [K16688]
  vn (128711982): protein vein [K16690]
  128719288: keren [K16691]
  Dlg5 (128711111): discs large protein 5 [K24050]
